Transferases: transferring alkyl or aryl groups, other than methyl groups (EC 2.5) in the metabolic network bigg_iJR904 of Escherichia coli (strain K12)

- Hydroxymethylbilane synthase (HMBS): 4 porphobilinogen + H2O => hydroxymethylbilane + 4 NH4(+) [cytoplasm]. Genes: hemC. EC 2.5.1.61
- 3-phosphoshikimate 1-carboxyvinyltransferase (PSCVT): 3-phosphoshikimate + phosphoenolpyruvate <=> 5-O-(1-carboxyvinyl)-3-phosphoshikimate + phosphate [cytoplasm]. Genes: aroA. EC 2.5.1.19
- Dihydropteroate synthase (DHPS2_1): 4-aminobenzoate + (7,8-dihydropterin-6-yl)methyl diphosphate => diphosphate + 7,8-dihydropteroate [cytoplasm]. Genes: folP. EC 2.5.1.15
- Thiamine-phosphate diphosphorylase (TMPPP): 4-amino-2-methyl-5-(diphosphooxymethyl)pyrimidine + H(+) + 4-methyl-5-(2-phosphooxyethyl)-thiazole => diphosphate + thiamine phosphate [cytoplasm]. Genes: thiE. EC 2.5.1.3
- Spermidine synthase (SPMS): S-adenosyl 3-(methylsulfanyl)propylamine + putrescine => S-methyl-5'-thioadenosine + spermidine + H(+) [cytoplasm]. Genes: speE. EC 2.5.1.16
- Hydroxybenzoate octaprenyltransferase (HBZOPT): octaprenyl diphosphate + 4-hydroxybenzoate => diphosphate + 3-Octaprenyl-4-hydroxybenzoate + 3 H(+) [cytoplasm]. Genes: ubiA. EC 2.5.1.39
- Quinolinate synthase (QULNS_1): Iminoaspartate + dihydroxyacetone phosphate => quinolinate + phosphate + 2 H2O [cytoplasm]. Genes: nadA. EC 2.5.1.72
- O-succinylhomoserine lyase (L-cysteine) (SHSL1): L-cysteine + O-succinyl-L-homoserine => L,L-cystathionine + H(+) + succinate [cytoplasm]. Genes: metB. EC 2.5.1.48
- Heme O synthase (HEMEOS): farnesyl diphosphate + heme b + H2O => diphosphate + Fe(II)-heme o + H(+) [cytoplasm]. Genes: cyoE. EC 2.5.1.-
- Cob(I)alamin adenosyltransferase (CBLAT_DELETE): adenosylcob(III)alamin + diphosphate + phosphate <=> Cbl + ATP + H2O [cytoplasm]. Genes: btuR. EC 2.5.1.17
- UDP-N-acetylglucosamine 1-carboxyvinyltransferase (UAGCVT): UDP-N-acetyl-alpha-D-glucosamine + phosphoenolpyruvate => UDP-N-acetyl-3-O-(1-carboxyvinyl)-alpha-D-glucosamine + phosphate [cytoplasm]. Genes: murA. EC 2.5.1.7
- 3-deoxy -D-manno-octulosonic -acid 8-phosphate synthase (KDOPS): aldehydo-D-ribose 5-phosphate + phosphoenolpyruvate + H2O => 3-deoxy-alpha-D-manno-2-octulosonate-8-phosphate + phosphate [cytoplasm]. Genes: kdsA. EC 2.5.1.55
- Methionine adenosyltransferase (METAT): ATP + L-methionine + H2O => diphosphate + S-adenosyl-L-methionine + phosphate [cytoplasm]. Genes: metK. EC 2.5.1.6
- Octaprenyl pyrophosphate synthase (OCTDPS): farnesyl diphosphate + 5 isopentenyl diphosphate => 5 diphosphate + octaprenyl diphosphate [cytoplasm]. Genes: ispB. EC 2.5.1.90
- Riboflavin synthase (RBFSa): 2-hydroxy-3-oxobutyl phosphate + 5-amino-6-(D-ribitylamino)uracil => 6,7-dimethyl-8-(1-D-ribityl)lumazine + 3 H(+) + phosphate + 2 H2O [cytoplasm]. Genes: ribC. EC 2.5.1.9
- Geranyltranstransferase (GRTT): (2E)-geranyl diphosphate + 3 H(+) + isopentenyl diphosphate => diphosphate + farnesyl diphosphate [cytoplasm]. Genes: ispA. EC 2.5.1.10
- Riboflavin synthase (RBFSb): 2 6,7-dimethyl-8-(1-D-ribityl)lumazine + H(+) => 5-amino-6-(D-ribitylamino)uracil + riboflavin [cytoplasm]. Genes: ribE. EC 2.5.1.9
- Undecaprenyl diphosphate synthase (UDCPDPS): farnesyl diphosphate + 8 isopentenyl diphosphate => 8 diphosphate + undecaprenyl diphosphate [cytoplasm]. Genes: ispU. EC 2.5.1.31
- Cysteine synthase (CYSS): hydrogen sulfide + O-acetyl-L-serine => acetate + L-cysteine [cytoplasm]. Genes: cysK or cysM. EC 2.5.1.47
- 3-deoxy-D-arabino-heptulosonate 7-phosphate synthetase (DDPA): D-erythrose 4-phosphate + phosphoenolpyruvate + H2O => 7-phospho-2-dehydro-3-deoxy-D-arabino-heptonate + phosphate [cytoplasm]. Genes: aroF or aroG or aroH. EC 2.5.1.54
- Dimethylallyltranstransferase (DMATT): dimethylallyl diphosphate + isopentenyl diphosphate => (2E)-geranyl diphosphate + diphosphate [cytoplasm]. Genes: ispA. EC 2.5.1.10
